A KEGG organism pathway
Organism: Cytobacillus solani (Prokaryotes > Bacteria > Bacilli > Cytobacillus)
Genes are placed on KEGG's reference pathway by orthology. The organism may not use every step.
Only part of this genome's gene assignments is listed here.

Reactions
- Succinate + Quinone => Fumarate + Hydroquinone. Quinone + Succinate <=> Hydroquinone + Fumarate (R02164, EC 1.3.5.1). Catalysed by succinate dehydrogenase flavoprotein subunit: sdhA (LIS82_20520); succinate dehydrogenase iron-sulfur subunit: LIS82_12995, sdhB (LIS82_20515); succinate dehydrogenase cytochrome b subunit: LIS82_13000.
- Ubiquinone + NADH + H+ => Ubiquinol + NAD+. Ubiquinone + NADH + H+ + 4 H+ <=> Ubiquinol + NAD+ + 4 H+ (R11945, EC 7.1.1.2). Catalysed by NADH-quinone oxidoreductase subunit A: LIS82_25215; NADH-quinone oxidoreductase subunit B: LIS82_25210; NADH-quinone oxidoreductase subunit C: LIS82_25205; NADH-quinone oxidoreductase subunit D: LIS82_25200; NADH-quinone oxidoreductase subunit H: nuoH (LIS82_25195); NADH-quinone oxidoreductase subunit I: nuoI (LIS82_25190); NADH-quinone oxidoreductase subunit J: LIS82_25185; NADH-quinone oxidoreductase subunit K: nuoK (LIS82_25180); NADH-quinone oxidoreductase subunit L: nuoL (LIS82_25175); NADH-quinone oxidoreductase subunit M: LIS82_25170; NADH-quinone oxidoreductase subunit N: nuoN (LIS82_25165).

Other genes on the map
- LIS82_14725: cytochrome ubiquinol oxidase subunit I [K00425; EC 7.1.1.7]
- LIS82_14730: cytochrome d ubiquinol oxidase subunit II [K00426; EC 7.1.1.7]
- atpB (LIS82_25260): F-type H+-transporting ATPase subunit a [K02108]
- atpE (LIS82_25255): F-type H+-transporting ATPase subunit c [K02110]
- atpA (LIS82_25240): F0F1 ATP synthase subunit alpha [K02111; EC 7.1.2.2, 7.2.2.1]
- LIS82_14635: hypothetical protein [K02112; EC 7.1.2.2, 7.2.2.1]
- atpD (LIS82_25230): F0F1 ATP synthase subunit beta [K02112; EC 7.1.2.2, 7.2.2.1]
- LIS82_25225: F0F1 ATP synthase subunit epsilon [K02114]
- cyoE (LIS82_05315): heme o synthase [K02257; EC 2.5.1.141]
- cyoE (LIS82_10555): heme o synthase [K02257; EC 2.5.1.141]
- LIS82_10550: heme A synthase [K02259; EC 1.17.99.9]
- LIS82_04140: cbb3-type cytochrome c oxidase subunit I [K02274; EC 7.1.1.9]
- LIS82_09925: cbb3-type cytochrome c oxidase subunit I [K02274; EC 7.1.1.9]
- ctaD (LIS82_10565): cytochrome c oxidase subunit I [K02274; EC 7.1.1.9]
- LIS82_17850: b(o/a)3-type cytochrome-c oxidase subunit 1 [K02274; EC 7.1.1.9]
- LIS82_04145: cytochrome C oxidase subunit II [K02275; EC 7.1.1.9]
- LIS82_09920: cytochrome c oxidase subunit II [K02275; EC 7.1.1.9]
- coxB (LIS82_10560): cytochrome c oxidase subunit II [K02275; EC 7.1.1.9]
- LIS82_17845: cytochrome c oxidase subunit II [K02275; EC 7.1.1.9]
- LIS82_10570: cytochrome (ubi)quinol oxidase subunit III [K02276; EC 7.1.1.9]
- ctaF (LIS82_10575): cytochrome c oxidase subunit IVB [K02277; EC 7.1.1.9]
- qoxA (LIS82_14490): cytochrome aa3 quinol oxidase subunit II [K02826; EC 7.1.1.5]
- qoxB (LIS82_14485): cytochrome aa3 quinol oxidase subunit I [K02827; EC 7.1.1.5]
- qoxC (LIS82_14480): cytochrome aa3 quinol oxidase subunit III [K02828; EC 7.1.1.5]
- LIS82_09775: NAD(P)/FAD-dependent oxidoreductase [K03885; EC 1.6.5.9]
- LIS82_22655: NAD(P)/FAD-dependent oxidoreductase [K03885; EC 1.6.5.9]
- LIS82_18130: ubiquinol-cytochrome c reductase iron-sulfur subunit [K03886; EC 7.1.1.8]
- LIS82_18125: cytochrome b6 [K03887; EC 7.1.1.8]
- LIS82_18120: c-type cytochrome [K03888; EC 7.1.1.8]
- ppaX (LIS82_23995): pyrophosphatase PpaX [K06019; EC 3.6.1.1]
- LIS82_03365: manganese-dependent inorganic pyrophosphatase [K15986; EC 3.6.1.1]

The pathway described above: Oxidative phosphorylation - Cytobacillus solani
KEGG pathway csoa00190
Class: Metabolism > Energy metabolism

Modules complete in this genome
- Cytochrome bc1 complex respiratory unit (M00151)
- Cytochrome c oxidase, prokaryotes (M00155)
- Cytochrome aa3-600 menaquinol oxidase (M00416)
- F-type ATPase, prokaryotes and chloroplasts (M00157)
